PpGpp biosynthesis in Pseudomonas cerasi

Class: Purine metabolism. Proteins placed by automatic annotation (unreviewed entries).

Sub-pathway: ppGpp from GDP
Step 1 of 1: guanosine-3',5'-bis(diphosphate) 3'-diphosphatase (EC 3.1.7.2). Genes: spoT (PL963_05123, A0A193SW61)
  guanosine 3',5'-bis(diphosphate) + H2O = GDP + diphosphate + H(+) [RHEA:14253]
